Organism: Microbacterium marinum. Proteins placed by automatic annotation (unreviewed entries).

Other members. Genes: efp (BKA24_002024, A0A7W7BR58)

Pathway: polypeptide chain elongation (protein biosynthesis) in Microbacterium marinum.
